Transport, periplasmatic in Bacteroides caccae ERR2221107 (part 2 of 2)
Subsystem of AGORA2 Bacteroides caccae ERR2221107, a genome-scale metabolic model of Bacteroides caccae ERR2221107, version 2.01. It holds 299 reactions.

150. proton diffusion extracellular to periplasm (Htex)
   H+ [extracellular space] <-> H+ [periplasm]

151. L-iduronate diffusion extracellular to periplasm (IDOURtex)
   L-iduronate [extracellular space] <-> L-iduronate [periplasm]

152. L-isoleucine diffusion extracellular to periplasm (ILE_Ltex)
   L-isoleucine [extracellular space] <-> L-isoleucine [periplasm]

153. L-isoleucine reversible transport via proton symport, periplasmatic (ILEt2rpp)
   H+ [periplasm] + L-isoleucine [periplasm] <-> H+ [cytosol] + L-isoleucine [cytosol]

154. Inosine diffusion extracellular to periplasm (INStex)
   Inosine [extracellular space] <-> Inosine [periplasm]

155. Inosine Transport in via Proton Symport, Reversible, periplasmatic (INSt2pp)
   H+ [periplasm] + Inosine [periplasm] <-> H+ [cytosol] + Inosine [cytosol]

156. Chicory inulin, 30 monosaccharide units (29 fru, 1 glc) on average diffusion extracellular to periplasm (INULINtex)
   Chicory inulin [extracellular space] <-> Chicory inulin [periplasm]

157. Isobutyrate, 2-Methylpropanoate diffusion extracellular to periplasm (ISOBUTtex)
   Isobutyrate, 2-Methylpropanoate [extracellular space] <-> Isobutyrate, 2-Methylpropanoate [periplasm]

158. Isobutyrate transport via proton symport, periplasmatic (ISOBUTt2rpp)
   H+ [periplasm] + Isobutyrate, 2-Methylpropanoate [periplasm] <-> H+ [cytosol] + Isobutyrate, 2-Methylpropanoate [cytosol]

159. Isocaproate diffusion extracellular to periplasm (ISOCAPRtex)
   Isocaproate [extracellular space] <-> Isocaproate [periplasm]

160. Isocaproate transport via proton symport, periplasmatic (ISOCAPRt2rpp)
   H+ [periplasm] + Isocaproate [periplasm] <-> H+ [cytosol] + Isocaproate [cytosol]

161. Isovalerate, 3-Methylbutanoate diffusion extracellular to periplasm (ISOVALtex)
   Isovalerate, 3-Methylbutanoate [extracellular space] <-> Isovalerate, 3-Methylbutanoate [periplasm]

162. Isovalerate transport via proton symport, periplasmatic (ISOVALt2rpp)
   H+ [periplasm] + Isovalerate, 3-Methylbutanoate [periplasm] <-> H+ [cytosol] + Isovalerate, 3-Methylbutanoate [cytosol]

163. Kestopentaose (4 fru, 1 glc inulin-type fructo-oligosaccharide) diffusion extracellular to periplasm (KESTOPTtex)
   Kestopentaose (4 fru, 1 glc inulin-type fructo-oligosaccharide) [extracellular space] <-> Kestopentaose (4 fru, 1 glc inulin-type fructo-oligosaccharide) [periplasm]

164. Kestotetraose (3 fru, 1 glc inulin-type fructo-oligosaccharide) diffusion extracellular to periplasm (KESTOTTRtex)
   Kestotetraose (3 fru, 1 glc inulin-type fructo-oligosaccharide) [extracellular space] <-> Kestotetraose (3 fru, 1 glc inulin-type fructo-oligosaccharide) [periplasm]

165. Kestose (2 fru, 1 glc inulin-type fructo-oligosaccharide) diffusion extracellular to periplasm (KESTOtex)
   Kestose (2 fru, 1 glc inulin-type fructo-oligosaccharide) [extracellular space] <-> Kestose (2 fru, 1 glc inulin-type fructo-oligosaccharide) [periplasm]

166. potassium diffusion extracellular to periplasm (Ktex)
   potassium [extracellular space] <-> potassium [periplasm]

167. potassium transport via uniport reversible (facilitated diffusion), periplasmatic (Kt1rpp)
   potassium [periplasm] <-> potassium [cytosol]

168. potassium proton antiporter irreversible, periplasmatic (Kt3pp)
   H+ [periplasm] + potassium [cytosol] -> H+ [cytosol] + potassium [periplasm]

169. D-lactate diffusion extracellular to periplasm (LAC_Dtex)
   D-lactate [extracellular space] <-> D-lactate [periplasm]

170. D-Lactate Transport via Proton Symport, periplasmatic (D_LACt2pp)
   H+ [periplasm] + D-lactate [periplasm] <-> H+ [cytosol] + D-lactate [cytosol]

171. L-lactate diffusion extracellular to periplasm (LAC_Ltex)
   L-lactate [extracellular space] <-> L-lactate [periplasm]

172. L-Lactate Reversible Transport via Proton Symport, periplasmatic (L_LACt2rpp)
   H+ [periplasm] + L-lactate [periplasm] <-> H+ [cytosol] + L-lactate [cytosol]

173. Lactose diffusion extracellular to periplasm (LCTStex)
   Lactose [extracellular space] <-> Lactose [periplasm]

174. lactose transport via ABC system (import), periplasmatic (LCTSabcpp)
   ATP [cytosol] + H2O [cytosol] + Lactose [periplasm] -> ADP [cytosol] + H+ [cytosol] + Lactose [cytosol] + phosphate [cytosol]

175. L-leucine diffusion extracellular to periplasm (LEU_Ltex)
   L-leucine [extracellular space] <-> L-leucine [periplasm]

176. L-leucine reversible transport via proton symport, periplasmatic (LEUt2rpp)
   H+ [periplasm] + L-leucine [periplasm] <-> H+ [cytosol] + L-leucine [cytosol]

177. L-lysine diffusion extracellular to periplasm (LYS_Ltex)
   L-lysine [extracellular space] <-> L-lysine [periplasm]

178. L-lysine transport out via proton antiport reversible, periplasmatic (LYSt3rpp)
   H+ [periplasm] + L-lysine [cytosol] <-> H+ [cytosol] + L-lysine [periplasm]

179. Maltose diffusion extracellular to periplasm (MALTtex)
   Maltose [extracellular space] <-> Maltose [periplasm]

180. maltose transport via ABC system, periplasmatic (MALTabcpp), EC 3.6.3.19
   ATP [cytosol] + H2O [cytosol] + Maltose [periplasm] -> ADP [cytosol] + H+ [cytosol] + Maltose [cytosol] + phosphate [cytosol]

181. mannotriose (beta-1,4) diffusion extracellular to periplasm (MANTRtex)
   mannotriose (beta-1,4) [extracellular space] <-> mannotriose (beta-1,4) [periplasm]

182. mannotriose transport via ABC transporter, periplasmatic (MANTRabcpp)
   ATP [cytosol] + H2O [cytosol] + mannotriose (beta-1,4) [periplasm] -> ADP [cytosol] + H+ [cytosol] + mannotriose (beta-1,4) [cytosol] + phosphate [cytosol]

183. D-Mannose diffusion extracellular to periplasm (MANtex)
   D-Mannose [extracellular space] <-> D-Mannose [periplasm]

184. mannose transport via ABC transporter, periplasmatic (MANabcpp)
   ATP [cytosol] + H2O [cytosol] + D-Mannose [periplasm] -> ADP [cytosol] + H+ [cytosol] + D-Mannose [cytosol] + phosphate [cytosol]

185. Melibiose diffusion extracellular to periplasm (MELIBtex)
   Melibiose [extracellular space] <-> Melibiose [periplasm]

186. melibiose transport via ABC system (import), periplasmatic (MELIBabcpp)
   ATP [cytosol] + H2O [cytosol] + Melibiose [periplasm] -> ADP [cytosol] + H+ [cytosol] + Melibiose [cytosol] + phosphate [cytosol]

187. methanol diffusion extracellular to periplasm (MEOHtex)
   methanol [extracellular space] <-> methanol [periplasm]

188. Methanol Diffusion, periplasmatic (MEOHt2pp)
   methanol [periplasm] <-> methanol [cytosol]

189. L-methionine diffusion extracellular to periplasm (MET_Ltex)
   L-methionine [extracellular space] <-> L-methionine [periplasm]

190. L-methionine reversible transport via proton symport, periplasmatic (METt2rpp)
   H+ [periplasm] + L-methionine [periplasm] <-> H+ [cytosol] + L-methionine [cytosol]

191. magnesium diffusion extracellular to periplasm (MG2tex)
   magnesium [extracellular space] <-> magnesium [periplasm]

192. magnesium transport via ABC system, periplasmatic (MG2abcpp)
   ATP [cytosol] + H2O [cytosol] + magnesium [periplasm] -> ADP [cytosol] + H+ [cytosol] + magnesium [cytosol] + phosphate [cytosol]

193. magnesium transport in/out via permease (no H+), periplasmatic (MGt5pp)
   magnesium [cytosol] <-> magnesium [periplasm]

194. Menaquinone Secretion/ Uptake (Menaquinone 8), periplasmatic (MK8tpp)
   Menaquinone 8 [cytosol] <-> Menaquinone 8 [periplasm]

195. Menaquinone 8 diffusion extracellular to periplasm (MQN8tex)
   Menaquinone 8 [extracellular space] <-> Menaquinone 8 [periplasm]

196. Mn2+ diffusion extracellular to periplasm (MN2tex)
   Mn2+ [extracellular space] <-> Mn2+ [periplasm]

197. manganese transport in via proton symport, periplasmatic (MNt2pp)
   H+ [periplasm] + Mn2+ [periplasm] -> H+ [cytosol] + Mn2+ [cytosol]

198. Sodium diffusion extracellular to periplasm (NA1tex)
   Sodium [extracellular space] <-> Sodium [periplasm]

199. Nicotinic acid transport by proton symport reversible, periplasmatic (NACt2rpp)
   H+ [cytosol] + Nicotinate [cytosol] <-> H+ [periplasm] + Nicotinate [periplasm]

200. Nicotinate diffusion extracellular to periplasm (NACtex)
   Nicotinate [extracellular space] <-> Nicotinate [periplasm]

201. Sodium Proton Antiporter (H:Na Is 1:1), periplasmatic (NAt3_1pp)
   H+ [periplasm] + Sodium [cytosol] <-> H+ [cytosol] + Sodium [periplasm]

202. Nicotinamide transport by proton symport reversible, periplasmatic (NCAMt2rpp)
   H+ [cytosol] + Nicotinamide [cytosol] <-> H+ [periplasm] + Nicotinamide [periplasm]

203. Nicotinamide diffusion extracellular to periplasm (NCAMtex)
   Nicotinamide [extracellular space] <-> Nicotinamide [periplasm]

204. Transport of Ammonium ion, periplasmatic (NH4tbpp)
   Ammonium [periplasm] <-> Ammonium [cytosol]

205. Ammonium diffusion extracellular to periplasm (NH4tex)
   Ammonium [extracellular space] <-> Ammonium [periplasm]

206. O2 transport in via diffusion, periplasmatic (O2t5ipp)
   O2 [periplasm] -> O2 [cytosol]

207. O2 diffusion extracellular to periplasm (O2tex)
   O2 [extracellular space] <-> O2 [periplasm]

208. octadecanoate (n-C18:0) diffusion extracellular to periplasm (OCDCAtex)
   octadecanoate (n-C18:0) [extracellular space] <-> octadecanoate (n-C18:0) [periplasm]

209. Octadecanoate transport via proton symport, periplasmatic (OCDCAt2pp)
   H+ [periplasm] + octadecanoate (n-C18:0) [periplasm] -> H+ [cytosol] + octadecanoate (n-C18:0) [cytosol]

210. Lead diffusion extracellular to periplasm (PBtex)
   Lead [extracellular space] <-> Lead [periplasm]

211. Lead (Pb+2) ABC transporter, periplasmatic (PBtpp)
   ATP [cytosol] + H2O [cytosol] + Lead [cytosol] -> ADP [cytosol] + H+ [cytosol] + Lead [periplasm] + phosphate [cytosol]

212. pectins diffusion extracellular to periplasm (PECTtex)
   pectins [extracellular space] <-> pectins [periplasm]

213. Protoheme diffusion extracellular to periplasm (PHEMEtex)
   Protoheme [extracellular space] <-> Protoheme [periplasm]

214. Heme transport via ABC system, periplasmatic (HEMEtipp)
   ATP [cytosol] + H2O [cytosol] + Protoheme [periplasm] -> ADP [cytosol] + H+ [cytosol] + Protoheme [cytosol] + phosphate [cytosol]

215. L-phenylalanine diffusion extracellular to periplasm (PHE_Ltex)
   L-phenylalanine [extracellular space] <-> L-phenylalanine [periplasm]

216. L-phenylalanine reversible transport via proton symport, periplasmatic (PHEt2rpp)
   H+ [periplasm] + L-phenylalanine [periplasm] <-> H+ [cytosol] + L-phenylalanine [cytosol]

217. phosphate transport via ABC system, periplasmatic (PIabcpp)
   ATP [cytosol] + H2O [cytosol] + phosphate [periplasm] -> ADP [cytosol] + H+ [cytosol] + 2 phosphate [cytosol]

218. PIt6b irreversible, periplasmatic (PIt6bipp)
   H+ [periplasm] + phosphate [periplasm] -> H+ [cytosol] + phosphate [cytosol]

219. PIt7ir, periplasmatic (PIt7irpp)
   3 Sodium [periplasm] + phosphate [periplasm] -> 3 Sodium [cytosol] + phosphate [cytosol]

220. hydrogenphosphate diffusion extracellular to periplasm (PItex)
   phosphate [extracellular space] <-> phosphate [periplasm]

221. (R)-Pantothenate diffusion extracellular to periplasm (PNTO_Rtex)
   (R)-Pantothenate [extracellular space] <-> (R)-Pantothenate [periplasm]

222. Pantothenate transport via ECF transporter, periplasmatic (PNTOabcpp)
   ATP [cytosol] + H2O [cytosol] + (R)-Pantothenate [periplasm] -> ADP [cytosol] + H+ [cytosol] + phosphate [cytosol] + (R)-Pantothenate [cytosol]

223. Propionate transport via proton symport reversible, periplasmatic (PPAt2rpp)
   H+ [cytosol] + Propionate [cytosol] <-> H+ [periplasm] + Propionate [periplasm]

224. propionate diffusion extracellular to periplasm (PPAtex)
   Propionate [extracellular space] <-> Propionate [periplasm]

225. Diphosphate export via proton symport, periplasmatic (PPIt2epp)
   H+ [cytosol] + Diphosphate [cytosol] -> H+ [periplasm] + Diphosphate [periplasm]

226. Diphosphate diffusion extracellular to periplasm (PPItex)
   Diphosphate [extracellular space] <-> Diphosphate [periplasm]

227. L-proline diffusion extracellular to periplasm (PRO_Ltex)
   L-proline [extracellular space] <-> L-proline [periplasm]

228. proline transporter, periplasmatic (PROt4rpp)
   Sodium [periplasm] + L-proline [periplasm] <-> Sodium [cytosol] + L-proline [cytosol]

229. Putrescine diffusion extracellular to periplasm (PTRCtex)
   Putrescine [extracellular space] <-> Putrescine [periplasm]

230. Putrescine-ABC transport, periplasmatic (PTRCabcpp), EC 3.6.3.31
   ATP [cytosol] + H2O [cytosol] + Putrescine [periplasm] -> ADP [cytosol] + H+ [cytosol] + phosphate [cytosol] + Putrescine [cytosol]

231. Pyridoxamine diffusion extracellular to periplasm (PYDAMtex)
   Pyridoxamine [extracellular space] <-> Pyridoxamine [periplasm]

232. Pyridoxamine transport via ECF transporter, periplasmatic (PYDAMabcpp)
   ATP [cytosol] + H2O [cytosol] + Pyridoxamine [periplasm] -> ADP [cytosol] + H+ [cytosol] + phosphate [cytosol] + Pyridoxamine [cytosol]

233. Pyridoxine diffusion extracellular to periplasm (PYDXNtex)
   Pyridoxine [extracellular space] <-> Pyridoxine [periplasm]

234. Pyridoxine transport via ECF transporter, periplasmatic (PYDXNabcpp)
   ATP [cytosol] + H2O [cytosol] + Pyridoxine [periplasm] -> ADP [cytosol] + H+ [cytosol] + phosphate [cytosol] + Pyridoxine [cytosol]

235. pyruvate diffusion extracellular to periplasm (PYRtex)
   Pyruvate [extracellular space] <-> Pyruvate [periplasm]

236. Raffinose diffusion extracellular to periplasm (RAFFINtex)
   Raffinose [extracellular space] <-> Raffinose [periplasm]

237. raffinose transport via ABC system (import), periplasmatic (RAFFabcpp)
   ATP [cytosol] + H2O [cytosol] + Raffinose [periplasm] -> ADP [cytosol] + H+ [cytosol] + phosphate [cytosol] + Raffinose [cytosol]

238. Potato rhamnogalacturonan I transport extracellular to periplasmatic (RHAMNOGALURItex)
   Potato rhamnogalacturonan I, MW assumed ~200000, 62 galur, 20 rmn, 12 gal, 3 arab-L, 1 xyl-D (www.megazyme.com, PMID: 16661590) [extracellular space] <-> Potato rhamnogalacturonan I, MW assumed ~200000, 62 galur, 20 rmn, 12 gal, 3 arab-L, 1 xyl-D (www.megazyme.com, PMID: 16661590) [periplasm]

239. Riboflavin diffusion extracellular to periplasm (RIBFLVtex)
   Riboflavin [extracellular space] <-> Riboflavin [periplasm]

240. riboflavin transport in via proton symport reversible, periplasmatic (RIBFLVt2rpp)
   H+ [periplasm] + Riboflavin [periplasm] <-> H+ [cytosol] + Riboflavin [cytosol]

241. D-ribose diffusion extracellular to periplasm (RIB_Dtex)
   D-ribose [extracellular space] <-> D-ribose [periplasm]

242. D-ribose transport via ABC system, periplasmatic (RIBabcpp), EC 3.6.3.17
   ATP [cytosol] + H2O [cytosol] + D-ribose [periplasm] -> ADP [cytosol] + H+ [cytosol] + phosphate [cytosol] + D-ribose [cytosol]

243. L-Rhamnose diffusion extracellular to periplasm (RMNtex)
   L-Rhamnose [extracellular space] <-> L-Rhamnose [periplasm]

244. L-rhamnose transport via proton symport, periplasmatic (RMNt2pp)
   H+ [periplasm] + L-Rhamnose [periplasm] <-> H+ [cytosol] + L-Rhamnose [cytosol]

245. Salicin diffusion extracellular to periplasm (SALCNtex)
   Salicin [extracellular space] <-> Salicin [periplasm]

246. salicin transport via PEP:Pyr PTS, periplasmatic (SALCptspp)
   Phosphoenolpyruvate [cytosol] + Salicin [periplasm] -> Pyruvate [cytosol] + Salicin 6-phosphate [cytosol]

247. L-serine diffusion extracellular to periplasm (SER_Ltex)
   L-serine [extracellular space] <-> L-serine [periplasm]

248. L-serine reversible transport via proton symport, periplasmatic (SERt2rpp)
   H+ [periplasm] + L-serine [periplasm] <-> H+ [cytosol] + L-serine [cytosol]

249. protein-linked serine or threonine residue (O-glycosylation site) diffusion extracellular to periplasm (SER_THRtex)
   protein-linked serine or threonine residue (O-glycosylation site) [extracellular space] <-> protein-linked serine or threonine residue (O-glycosylation site) [periplasm]

250. Siroheme diffusion extracellular to periplasm (SHEMEtex)
   Siroheme [extracellular space] <-> Siroheme [periplasm]

251. Siroheme transport via ABC system, periplasmatic (SHEMEabcpp)
   ATP [cytosol] + H2O [cytosol] + Siroheme [periplasm] -> ADP [cytosol] + H+ [cytosol] + phosphate [cytosol] + Siroheme [cytosol]

252. sulfate diffusion extracellular to periplasm (SO4tex)
   sulfate [extracellular space] <-> sulfate [periplasm]

253. sulfate transport in via proton symport, periplasmatic (SO4t2pp)
   H+ [periplasm] + sulfate [periplasm] <-> H+ [cytosol] + sulfate [cytosol]

254. Spermidine diffusion extracellular to periplasm (SPMDtex)
   Spermidine [extracellular space] <-> Spermidine [periplasm]

255. spermidine transport via ABC system, periplasmatic (SPMDabcpp), EC 3.6.3.31
   ATP [cytosol] + H2O [cytosol] + Spermidine [periplasm] -> ADP [cytosol] + H+ [cytosol] + phosphate [cytosol] + Spermidine [cytosol]

256. sialyl-Tn antigen diffusion extracellular to periplasm (STN_ANTIGENtex)
   sialyl-Tn antigen [extracellular space] <-> sialyl-Tn antigen [periplasm]

257. starch, structure 1 (1,6-{7[1,4-Glc], 4[1,4-Glc]}) diffusion extracellular to periplasm (STRCH1tex)
   starch, structure 1 (1,6-{7[1,4-Glc], 4[1,4-Glc]}) [extracellular space] <-> starch, structure 1 (1,6-{7[1,4-Glc], 4[1,4-Glc]}) [periplasm]

258. starch, structure 2 (1,6-{2[1,4-Glc], [1,4-Glc]}) diffusion extracellular to periplasm (STRCH2tex)
   starch, structure 2 (1,6-{2[1,4-Glc], [1,4-Glc]}) [extracellular space] <-> starch, structure 2 (1,6-{2[1,4-Glc], [1,4-Glc]}) [periplasm]

259. Stachyose diffusion extracellular to periplasm (STYStex)
   Stachyose [extracellular space] <-> Stachyose [periplasm]

260. stachyose transport via ABC system (import), periplasmatic (STYSabcpp)
   ATP [cytosol] + H2O [cytosol] + Stachyose [periplasm] -> ADP [cytosol] + H+ [cytosol] + phosphate [cytosol] + Stachyose [cytosol]

261. sialyl-T antigen diffusion extracellular to periplasm (ST_ANTIGENtex)
   sialyl-T antigen [extracellular space] <-> sialyl-T antigen [periplasm]

262. Succinate diffusion extracellular to periplasm (SUCCtex)
   Succinate [extracellular space] <-> Succinate [periplasm]

263. succinate transport via proton symport, periplasmatic (SUCCt2rpp)
   H+ [periplasm] + Succinate [periplasm] <-> H+ [cytosol] + Succinate [cytosol]

264. Sucrose diffusion extracellular to periplasm (SUCRtex)
   Sucrose [extracellular space] <-> Sucrose [periplasm]

265. sucrose transport in via proton symport, periplasmatic (SUCRt2pp)
   H+ [periplasm] + Sucrose [periplasm] -> H+ [cytosol] + Sucrose [cytosol]

266. Thiamin diffusion extracellular to periplasm (THMtex)
   Thiamin [extracellular space] <-> Thiamin [periplasm]

267. thiamine transport via ABC system, periplasmatic (THMabcpp)
   ATP [cytosol] + H2O [cytosol] + Thiamin [periplasm] -> ADP [cytosol] + H+ [cytosol] + phosphate [cytosol] + Thiamin [cytosol]

268. L-threonine diffusion extracellular to periplasm (THR_Ltex)
   L-threonine [extracellular space] <-> L-threonine [periplasm]

269. L-threonine reversible transport via proton symport, periplasmatic (THRt2rpp)
   H+ [periplasm] + L-threonine [periplasm] <-> H+ [cytosol] + L-threonine [cytosol]

270. Thymidine diffusion extracellular to periplasm (THYMDtex)
   Thymidine [extracellular space] <-> Thymidine [periplasm]

271. Thymidine Transport in via Proton Symport Reversible, periplasmatic (THMDt2rpp)
   H+ [periplasm] + Thymidine [periplasm] <-> H+ [cytosol] + Thymidine [cytosol]

272. Tn antigen diffusion extracellular to periplasm (TN_ANTIGENtex)
   Tn antigen [extracellular space] <-> Tn antigen [periplasm]

273. Trehalose diffusion extracellular to periplasm (TREtex)
   Trehalose [extracellular space] <-> Trehalose [periplasm]

274. trehalose  transport via ABC system, periplasmatic (TREabcpp)
   ATP [cytosol] + H2O [cytosol] + Trehalose [periplasm] -> ADP [cytosol] + H+ [cytosol] + phosphate [cytosol] + Trehalose [cytosol]

275. L-tryptophan diffusion extracellular to periplasm (TRP_Ltex)
   L-tryptophan [extracellular space] <-> L-tryptophan [periplasm]

276. L-tryptophan reversible transport via proton symport, periplasmatic (TRPt2rpp)
   H+ [periplasm] + L-tryptophan [periplasm] <-> H+ [cytosol] + L-tryptophan [cytosol]

277. thiosulfate(2-) diffusion extracellular to periplasm (TSULtex)
   thiosulfate(2-) [extracellular space] <-> thiosulfate(2-) [periplasm]

278. thiosulfate transport via ABC system, periplasmatic (TSULabcpp), EC 3.6.3.25
   ATP [cytosol] + H2O [cytosol] + thiosulfate(2-) [periplasm] -> ADP [cytosol] + H+ [cytosol] + phosphate [cytosol] + thiosulfate(2-) [cytosol]

279. tetradecanoate (n-C14:0) diffusion extracellular to periplasm (TTDCAtex)
   tetradecanoate (n-C14:0) [extracellular space] <-> tetradecanoate (n-C14:0) [periplasm]

280. Tetradecanoate transport via proton symport, periplasmatic (TTDCAt2pp)
   H+ [periplasm] + tetradecanoate (n-C14:0) [periplasm] -> H+ [cytosol] + tetradecanoate (n-C14:0) [cytosol]

281. L-tyrosine diffusion extracellular to periplasm (TYR_Ltex)
   L-tyrosine [extracellular space] <-> L-tyrosine [periplasm]

282. L-tyrosine reversible transport via proton symport, periplasmatic (TYRt2rpp)
   H+ [periplasm] + L-tyrosine [periplasm] <-> H+ [cytosol] + L-tyrosine [cytosol]

283. T antigen (core 1) diffusion extracellular to periplasm (T_ANTIGENtex)
   T antigen (core 1) [extracellular space] <-> T antigen (core 1) [periplasm]

284. uracil diffusion extracellular to periplasm (URAtex)
   uracil [extracellular space] <-> uracil [periplasm]

285. uracil transport in via proton symport, periplasmatic (URAt2pp)
   H+ [periplasm] + uracil [periplasm] -> H+ [cytosol] + uracil [cytosol]

286. Urea diffusion extracellular to periplasm (UREAtex)
   Urea [extracellular space] <-> Urea [periplasm]

287. Urea Transport via Facilitate Diffusion, periplasmatic (UREAtpp)
   Urea [periplasm] <-> Urea [cytosol]

288. Uridine diffusion extracellular to periplasm (URItex)
   Uridine [extracellular space] <-> Uridine [periplasm]

289. Uridine Transport in via Proton Symport Reversible, periplasmatic (URIt2rpp)
   H+ [periplasm] + Uridine [periplasm] <-> H+ [cytosol] + Uridine [cytosol]

290. L-valine diffusion extracellular to periplasm (VAL_Ltex)
   L-valine [extracellular space] <-> L-valine [periplasm]

291. L-valine reversible transport via proton symport, periplasmatic (VALt2rpp)
   H+ [periplasm] + L-valine [periplasm] <-> H+ [cytosol] + L-valine [cytosol]

292. Xanthine diffusion extracellular to periplasm (XANtex)
   Xanthine [extracellular space] <-> Xanthine [periplasm]

293. xanthine transport in via proton symport, periplasmatic (XANt2pp)
   H+ [periplasm] + Xanthine [periplasm] -> H+ [cytosol] + Xanthine [cytosol]

294. aldehydo-D-xylose diffusion extracellular to periplasm (XYL_Dtex)
   aldehydo-D-xylose [extracellular space] <-> aldehydo-D-xylose [periplasm]

295. D-xylose transport via ABC system, periplasmatic (XYLabcpp)
   ATP [cytosol] + H2O [cytosol] + aldehydo-D-xylose [periplasm] -> ADP [cytosol] + H+ [cytosol] + phosphate [cytosol] + aldehydo-D-xylose [cytosol]

296. D-Xylose Reversible Transport, periplasmatic (XYLtpp)
   aldehydo-D-xylose [periplasm] <-> aldehydo-D-xylose [cytosol]

297. Zinc diffusion extracellular to periplasm (ZN2tex)
   Zinc [extracellular space] <-> Zinc [periplasm]

298. zinc transport via ABC system, periplasmatic (ZNabcpp), EC 3.6.3.5
   ATP [cytosol] + H2O [cytosol] + Zinc [periplasm] -> ADP [cytosol] + H+ [cytosol] + phosphate [cytosol] + Zinc [cytosol]

299. Diffusion, periplasmatic (r0871pp)
   Pyridoxal 5-phosphate [periplasm] <-> Pyridoxal 5-phosphate [cytosol]